L-valine degradation in Sulfitobacter brevis

Class: Amino-acid degradation. Proteins placed by automatic annotation (unreviewed entries).

Member: 3-hydroxyisobutyrate dehydrogenase (EC 1.1.1.31). Genes: SAMN04488523_106218 (A0A1I1ZT80)
  3-hydroxy-2-methylpropanoate + NAD(+) = 2-methyl-3-oxopropanoate + NADH + H(+) [RHEA:17681]
